# Fatty acid degradation - Oleidesulfovibrio alaskensis
KEGG pathway dde00071
Organism: Oleidesulfovibrio alaskensis (Prokaryotes > Bacteria > Thermodesulfobacteriota > Oleidesulfovibrio)
Genes are placed on KEGG's reference pathway by orthology. The organism may not use every step.
Class: Metabolism > Lipid metabolism

Reactions
- Hexadecanoic acid <=> Palmitoyl-CoA. ATP + Hexadecanoic acid + CoA <=> AMP + Palmitoyl-CoA + Diphosphate (R01280, EC 6.2.1.3). Catalysed by long-chain-fatty-acid---CoA ligase: Dde_0193, Dde_1725.
- Primary alcohol <=> Aldehyde. Primary alcohol + NAD+ <=> Aldehyde + NADH + H+ (R00623, EC 1.1.1.1). Catalysed by alcohol dehydrogenase: Dde_3534, Dde_3062, Dde_3126; alcohol dehydrogenase: Dde_3523.
- Aldehyde <=> Fatty acid. Aldehyde + NAD+ + H2O <=> Fatty acid + NADH + H+ (R00631, EC 1.2.1.3). Catalysed by aldehyde dehydrogenase (NAD+): Dde_3121.

Modules complete in this genome
- beta-Oxidation, acyl-CoA synthesis (M00086)
